# Sphingolipid metabolism - Halapricum desulfuricans
KEGG pathway hds00600
Organism: Halapricum desulfuricans (Prokaryotes > Archaea > Methanobacteriota > Halapricum)
The steps and any description are KEGG's general ones. This genome's genes are matched to them by orthology.
Class: Metabolism > Lipid metabolism

## Reactions
Digalactosylceramide => Galactosylceramide. Digalactosylceramide + H2O <=> Galactosylceramide + D-Galactose (R04019, EC 3.2.1.22). Catalysed by alpha-galactosidase: celF (HSR122_2563); alpha-galactosidase: HSR122_2564.
alpha-D-Galactosyl-(1->4)-beta-D-galactosyl-(1->4)-beta-D-glucosyl-(1<->1)-ceramide => Lactosylceramide. alpha-D-Galactosyl-(1->4)-beta-D-galactosyl-(1->4)-beta-D-glucosyl-(1<->1)-ceramide + H2O <=> D-Galactose + Lactosylceramide (R03618, EC 3.2.1.22). Catalysed by alpha-galactosidase: celF; alpha-galactosidase: HSR122_2564.
